ecMitoYeast_batch (mitoYeast-GEM): Biosynthesis of secondary metabolites (part 5 of 8)
Organism: Saccharomyces cerevisiae S288C
1115 reactions and 292 genes.

639. PS synthase (1-18:1, 2-16:1), ER membrane (No1) (r_2449No1)
   CDP-diacylglycerol (1-18:1, 2-16:1) [endoplasmic reticulum membrane] + L-serine [endoplasmic reticulum membrane] + 8.547e-07 holo_prot_P08456 [cytoplasm] -> H+ [endoplasmic reticulum membrane] + CMP [endoplasmic reticulum membrane] + phosphatidyl-L-serine (1-18:1, 2-16:1) [endoplasmic reticulum membrane]
   Genes: CHO1 [YER026C]

640. CDP-diacylglycerol synthase (1-18:1, 2-16:1), ER membrane (reversible) (No1) (r_2435_REVNo1)
   diphosphate [endoplasmic reticulum membrane] + CDP-diacylglycerol (1-18:1, 2-16:1) [endoplasmic reticulum membrane] + 3.1141e-05 holo_prot_P38221 [cytoplasm] -> H+ [endoplasmic reticulum membrane] + phosphatidate (1-18:1, 2-16:1) [endoplasmic reticulum membrane] + CTP [endoplasmic reticulum membrane]
   Genes: CDS1 [YBR029C]

641. PA phosphatase (1-18:1, 2-16:1), ER membrane (No1) (r_2350No1)
   H2O [endoplasmic reticulum membrane] + phosphatidate (1-18:1, 2-16:1) [endoplasmic reticulum membrane] + 2.4002e-05 holo_prot_P32567 [cytoplasm] -> phosphate [endoplasmic reticulum membrane] + diglyceride (1-18:1, 2-16:1) [endoplasmic reticulum membrane]
   Genes: PAH1 [YMR165C]

642. DAG kinase (1-18:1, 2-16:1), ER membrane (No1) (r_2515No1)
   diglyceride (1-18:1, 2-16:1) [endoplasmic reticulum membrane] + CTP [endoplasmic reticulum membrane] + 1.3889e-05 holo_prot_Q12382 [cytoplasm] -> H+ [endoplasmic reticulum membrane] + phosphatidate (1-18:1, 2-16:1) [endoplasmic reticulum membrane] + CDP [endoplasmic reticulum membrane]
   Genes: DGK1 [YOR311C]

643. ethanolaminephosphotransferase (1-18:1, 2-16:1), ER membrane (No1) (r_2523No1)
   diglyceride (1-18:1, 2-16:1) [endoplasmic reticulum membrane] + CDP-ethanolamine [endoplasmic reticulum membrane] + 0.0046975 holo_prot_P22140 [cytoplasm] -> H+ [endoplasmic reticulum membrane] + CMP [endoplasmic reticulum membrane] + phosphatidylethanolamine (1-18:1, 2-16:1) [endoplasmic reticulum membrane]
   Genes: EPT1 [YHR123W]

644. PE methyltransferase (1-18:1, 2-16:1), ER membrane (arm) (arm_r_2491)
   S-adenosyl-L-methionine + phosphatidylethanolamine (1-18:1, 2-16:1) -> pmet_r_2491  (endoplasmic reticulum membrane)
   Genes: CHO2 [YGR157W] or OPI3 [YJR073C]

645. PE methyltransferase (1-18:1, 2-16:1), ER membrane (No1) (r_2491No1)
   9.7012e-06 holo_prot_P05374 [cytoplasm] + pmet_r_2491 [endoplasmic reticulum membrane] -> H+ [endoplasmic reticulum membrane] + S-adenosyl-L-homocysteine [endoplasmic reticulum membrane] + phosphatidyl-N-methylethanolamine (1-18:1, 2-16:1) [endoplasmic reticulum membrane]
   Genes: CHO2 [YGR157W]

646. phosphatidyl-N-methylethanolamine methyltransferase (1-18:1, 2-16:1), ER membrane (No1) (r_2499No1)
   S-adenosyl-L-methionine [endoplasmic reticulum membrane] + phosphatidyl-N-methylethanolamine (1-18:1, 2-16:1) [endoplasmic reticulum membrane] + 9.7012e-06 holo_prot_P05375 [cytoplasm] -> H+ [endoplasmic reticulum membrane] + S-adenosyl-L-homocysteine [endoplasmic reticulum membrane] + phosphatidyl-N,N-dimethylethanolamine (1-18:1, 2-16:1) [endoplasmic reticulum membrane]
   Genes: OPI3 [YJR073C]

647. phosphatidyl-N,N-dimethylethanolamine methyltransferase (1-18:1, 2-16:1), ER membrane (No1) (r_2507No1)
   S-adenosyl-L-methionine [endoplasmic reticulum membrane] + phosphatidyl-N,N-dimethylethanolamine (1-18:1, 2-16:1) [endoplasmic reticulum membrane] + 9.7012e-06 holo_prot_P05375 [cytoplasm] -> H+ [endoplasmic reticulum membrane] + S-adenosyl-L-homocysteine [endoplasmic reticulum membrane] + phosphatidylcholine (1-18:1, 2-16:1) [endoplasmic reticulum membrane]
   Genes: OPI3 [YJR073C]

648. PE methyltransferase (1-18:1, 2-16:1), ER membrane (No2) (r_2491No2)
   9.7012e-06 holo_prot_P05375 [cytoplasm] + pmet_r_2491 [endoplasmic reticulum membrane] -> H+ [endoplasmic reticulum membrane] + S-adenosyl-L-homocysteine [endoplasmic reticulum membrane] + phosphatidyl-N-methylethanolamine (1-18:1, 2-16:1) [endoplasmic reticulum membrane]
   Genes: OPI3 [YJR073C]

649. cholinephosphotransferase (1-18:1, 2-16:1), ER membrane (arm) (arm_r_2531)
   diglyceride (1-18:1, 2-16:1) + CDP-choline -> pmet_r_2531  (endoplasmic reticulum membrane)
   Genes: EPT1 [YHR123W] or CPT1 [YNL130C]

650. cholinephosphotransferase (1-18:1, 2-16:1), ER membrane (No1) (r_2531No1)
   0.0046975 holo_prot_P22140 [cytoplasm] + pmet_r_2531 [endoplasmic reticulum membrane] -> H+ [endoplasmic reticulum membrane] + CMP [endoplasmic reticulum membrane] + phosphatidylcholine (1-18:1, 2-16:1) [endoplasmic reticulum membrane]
   Genes: EPT1 [YHR123W]

651. cholinephosphotransferase (1-18:1, 2-16:1), ER membrane (No2) (r_2531No2)
   0.99562 holo_prot_P17898 [cytoplasm] + pmet_r_2531 [endoplasmic reticulum membrane] -> H+ [endoplasmic reticulum membrane] + CMP [endoplasmic reticulum membrane] + phosphatidylcholine (1-18:1, 2-16:1) [endoplasmic reticulum membrane]
   Genes: CPT1 [YNL130C]

652. CDP-diacylglycerol synthase (1-16:0, 2-18:1), ER membrane (No1) (r_2436No1)
   H+ [endoplasmic reticulum membrane] + phosphatidate (1-16:0, 2-18:1) [endoplasmic reticulum membrane] + CTP [endoplasmic reticulum membrane] + 3.1141e-05 holo_prot_P38221 [cytoplasm] -> diphosphate [endoplasmic reticulum membrane] + CDP-diacylglycerol (1-16:0, 2-18:1) [endoplasmic reticulum membrane]
   Genes: CDS1 [YBR029C]

653. PS synthase (1-16:0, 2-18:1), ER membrane (No1) (r_2450No1)
   CDP-diacylglycerol (1-16:0, 2-18:1) [endoplasmic reticulum membrane] + L-serine [endoplasmic reticulum membrane] + 8.547e-07 holo_prot_P08456 [cytoplasm] -> H+ [endoplasmic reticulum membrane] + CMP [endoplasmic reticulum membrane] + phosphatidyl-L-serine (1-16:0, 2-18:1) [endoplasmic reticulum membrane]
   Genes: CHO1 [YER026C]

654. CDP-diacylglycerol synthase (1-16:0, 2-18:1), ER membrane (reversible) (No1) (r_2436_REVNo1)
   diphosphate [endoplasmic reticulum membrane] + CDP-diacylglycerol (1-16:0, 2-18:1) [endoplasmic reticulum membrane] + 3.1141e-05 holo_prot_P38221 [cytoplasm] -> H+ [endoplasmic reticulum membrane] + phosphatidate (1-16:0, 2-18:1) [endoplasmic reticulum membrane] + CTP [endoplasmic reticulum membrane]
   Genes: CDS1 [YBR029C]

655. PA phosphatase (1-16:0, 2-18:1), ER membrane (No1) (r_2345No1)
   H2O [endoplasmic reticulum membrane] + phosphatidate (1-16:0, 2-18:1) [endoplasmic reticulum membrane] + 2.4002e-05 holo_prot_P32567 [cytoplasm] -> phosphate [endoplasmic reticulum membrane] + diglyceride (1-16:0, 2-18:1) [endoplasmic reticulum membrane]
   Genes: PAH1 [YMR165C]

656. DAG kinase (1-16:0, 2-18:1), ER membrane (No1) (r_2516No1)
   diglyceride (1-16:0, 2-18:1) [endoplasmic reticulum membrane] + CTP [endoplasmic reticulum membrane] + 1.3889e-05 holo_prot_Q12382 [cytoplasm] -> H+ [endoplasmic reticulum membrane] + phosphatidate (1-16:0, 2-18:1) [endoplasmic reticulum membrane] + CDP [endoplasmic reticulum membrane]
   Genes: DGK1 [YOR311C]

657. ethanolaminephosphotransferase (1-16:0, 2-18:1), ER membrane (No1) (r_2524No1)
   diglyceride (1-16:0, 2-18:1) [endoplasmic reticulum membrane] + CDP-ethanolamine [endoplasmic reticulum membrane] + 0.0046975 holo_prot_P22140 [cytoplasm] -> H+ [endoplasmic reticulum membrane] + CMP [endoplasmic reticulum membrane] + phosphatidylethanolamine (1-16:0, 2-18:1) [endoplasmic reticulum membrane]
   Genes: EPT1 [YHR123W]

658. PE methyltransferase (1-16:0, 2-18:1), ER membrane (arm) (arm_r_2492)
   S-adenosyl-L-methionine + phosphatidylethanolamine (1-16:0, 2-18:1) -> pmet_r_2492  (endoplasmic reticulum membrane)
   Genes: CHO2 [YGR157W] or OPI3 [YJR073C]

659. PE methyltransferase (1-16:0, 2-18:1), ER membrane (No1) (r_2492No1)
   9.7012e-06 holo_prot_P05374 [cytoplasm] + pmet_r_2492 [endoplasmic reticulum membrane] -> H+ [endoplasmic reticulum membrane] + S-adenosyl-L-homocysteine [endoplasmic reticulum membrane] + phosphatidyl-N-methylethanolamine (1-16:0, 2-18:1) [endoplasmic reticulum membrane]
   Genes: CHO2 [YGR157W]

660. phosphatidyl-N-methylethanolamine methyltransferase (1-16:0, 2-18:1), ER membrane (No1) (r_2500No1)
   S-adenosyl-L-methionine [endoplasmic reticulum membrane] + phosphatidyl-N-methylethanolamine (1-16:0, 2-18:1) [endoplasmic reticulum membrane] + 9.7012e-06 holo_prot_P05375 [cytoplasm] -> H+ [endoplasmic reticulum membrane] + S-adenosyl-L-homocysteine [endoplasmic reticulum membrane] + phosphatidyl-N,N-dimethylethanolamine (1-16:0, 2-18:1) [endoplasmic reticulum membrane]
   Genes: OPI3 [YJR073C]

661. phosphatidyl-N,N-dimethylethanolamine methyltransferase (1-16:0, 2-18:1), ER membrane (No1) (r_2508No1)
   S-adenosyl-L-methionine [endoplasmic reticulum membrane] + phosphatidyl-N,N-dimethylethanolamine (1-16:0, 2-18:1) [endoplasmic reticulum membrane] + 9.7012e-06 holo_prot_P05375 [cytoplasm] -> H+ [endoplasmic reticulum membrane] + S-adenosyl-L-homocysteine [endoplasmic reticulum membrane] + phosphatidylcholine (1-16:0, 2-18:1) [endoplasmic reticulum membrane]
   Genes: OPI3 [YJR073C]

662. PE methyltransferase (1-16:0, 2-18:1), ER membrane (No2) (r_2492No2)
   9.7012e-06 holo_prot_P05375 [cytoplasm] + pmet_r_2492 [endoplasmic reticulum membrane] -> H+ [endoplasmic reticulum membrane] + S-adenosyl-L-homocysteine [endoplasmic reticulum membrane] + phosphatidyl-N-methylethanolamine (1-16:0, 2-18:1) [endoplasmic reticulum membrane]
   Genes: OPI3 [YJR073C]

663. cholinephosphotransferase (1-16:0, 2-18:1), ER membrane (arm) (arm_r_2532)
   diglyceride (1-16:0, 2-18:1) + CDP-choline -> pmet_r_2532  (endoplasmic reticulum membrane)
   Genes: EPT1 [YHR123W] or CPT1 [YNL130C]

664. cholinephosphotransferase (1-16:0, 2-18:1), ER membrane (No1) (r_2532No1)
   0.0046975 holo_prot_P22140 [cytoplasm] + pmet_r_2532 [endoplasmic reticulum membrane] -> H+ [endoplasmic reticulum membrane] + CMP [endoplasmic reticulum membrane] + phosphatidylcholine (1-16:0, 2-18:1) [endoplasmic reticulum membrane]
   Genes: EPT1 [YHR123W]

665. cholinephosphotransferase (1-16:0, 2-18:1), ER membrane (No2) (r_2532No2)
   0.99562 holo_prot_P17898 [cytoplasm] + pmet_r_2532 [endoplasmic reticulum membrane] -> H+ [endoplasmic reticulum membrane] + CMP [endoplasmic reticulum membrane] + phosphatidylcholine (1-16:0, 2-18:1) [endoplasmic reticulum membrane]
   Genes: CPT1 [YNL130C]

666. CDP-diacylglycerol synthase (1-16:1, 2-18:1), ER membrane (No1) (r_2437No1)
   H+ [endoplasmic reticulum membrane] + phosphatidate (1-16:1, 2-18:1) [endoplasmic reticulum membrane] + CTP [endoplasmic reticulum membrane] + 3.1141e-05 holo_prot_P38221 [cytoplasm] -> diphosphate [endoplasmic reticulum membrane] + CDP-diacylglycerol (1-16:1, 2-18:1) [endoplasmic reticulum membrane]
   Genes: CDS1 [YBR029C]

667. PS synthase (1-16:1, 2-18:1), ER membrane (No1) (r_2451No1)
   CDP-diacylglycerol (1-16:1, 2-18:1) [endoplasmic reticulum membrane] + L-serine [endoplasmic reticulum membrane] + 8.547e-07 holo_prot_P08456 [cytoplasm] -> H+ [endoplasmic reticulum membrane] + CMP [endoplasmic reticulum membrane] + phosphatidyl-L-serine (1-16:1, 2-18:1) [endoplasmic reticulum membrane]
   Genes: CHO1 [YER026C]

668. CDP-diacylglycerol synthase (1-16:1, 2-18:1), ER membrane (reversible) (No1) (r_2437_REVNo1)
   diphosphate [endoplasmic reticulum membrane] + CDP-diacylglycerol (1-16:1, 2-18:1) [endoplasmic reticulum membrane] + 3.1141e-05 holo_prot_P38221 [cytoplasm] -> H+ [endoplasmic reticulum membrane] + phosphatidate (1-16:1, 2-18:1) [endoplasmic reticulum membrane] + CTP [endoplasmic reticulum membrane]
   Genes: CDS1 [YBR029C]

669. PA phosphatase (1-16:1, 2-18:1), ER membrane (No1) (r_2347No1)
   H2O [endoplasmic reticulum membrane] + phosphatidate (1-16:1, 2-18:1) [endoplasmic reticulum membrane] + 2.4002e-05 holo_prot_P32567 [cytoplasm] -> phosphate [endoplasmic reticulum membrane] + diglyceride (1-16:1, 2-18:1) [endoplasmic reticulum membrane]
   Genes: PAH1 [YMR165C]

670. DAG kinase (1-16:1, 2-18:1), ER membrane (No1) (r_2517No1)
   diglyceride (1-16:1, 2-18:1) [endoplasmic reticulum membrane] + CTP [endoplasmic reticulum membrane] + 1.3889e-05 holo_prot_Q12382 [cytoplasm] -> H+ [endoplasmic reticulum membrane] + phosphatidate (1-16:1, 2-18:1) [endoplasmic reticulum membrane] + CDP [endoplasmic reticulum membrane]
   Genes: DGK1 [YOR311C]

671. ethanolaminephosphotransferase (1-16:1, 2-18:1), ER membrane (No1) (r_2525No1)
   diglyceride (1-16:1, 2-18:1) [endoplasmic reticulum membrane] + CDP-ethanolamine [endoplasmic reticulum membrane] + 0.0046975 holo_prot_P22140 [cytoplasm] -> H+ [endoplasmic reticulum membrane] + CMP [endoplasmic reticulum membrane] + phosphatidylethanolamine (1-16:1, 2-18:1) [endoplasmic reticulum membrane]
   Genes: EPT1 [YHR123W]

672. PE methyltransferase (1-16:1, 2-18:1), ER membrane (arm) (arm_r_2493)
   S-adenosyl-L-methionine + phosphatidylethanolamine (1-16:1, 2-18:1) -> pmet_r_2493  (endoplasmic reticulum membrane)
   Genes: CHO2 [YGR157W] or OPI3 [YJR073C]

673. PE methyltransferase (1-16:1, 2-18:1), ER membrane (No1) (r_2493No1)
   9.7012e-06 holo_prot_P05374 [cytoplasm] + pmet_r_2493 [endoplasmic reticulum membrane] -> H+ [endoplasmic reticulum membrane] + S-adenosyl-L-homocysteine [endoplasmic reticulum membrane] + phosphatidyl-N-methylethanolamine (1-16:1, 2-18:1) [endoplasmic reticulum membrane]
   Genes: CHO2 [YGR157W]

674. phosphatidyl-N-methylethanolamine methyltransferase (1-16:1, 2-18:1), ER membrane (No1) (r_2501No1)
   S-adenosyl-L-methionine [endoplasmic reticulum membrane] + phosphatidyl-N-methylethanolamine (1-16:1, 2-18:1) [endoplasmic reticulum membrane] + 9.7012e-06 holo_prot_P05375 [cytoplasm] -> H+ [endoplasmic reticulum membrane] + S-adenosyl-L-homocysteine [endoplasmic reticulum membrane] + phosphatidyl-N,N-dimethylethanolamine (1-16:1, 2-18:1) [endoplasmic reticulum membrane]
   Genes: OPI3 [YJR073C]

675. phosphatidyl-N,N-dimethylethanolamine methyltransferase (1-16:1, 2-18:1), ER membrane (No1) (r_2509No1)
   S-adenosyl-L-methionine [endoplasmic reticulum membrane] + phosphatidyl-N,N-dimethylethanolamine (1-16:1, 2-18:1) [endoplasmic reticulum membrane] + 9.7012e-06 holo_prot_P05375 [cytoplasm] -> H+ [endoplasmic reticulum membrane] + S-adenosyl-L-homocysteine [endoplasmic reticulum membrane] + phosphatidylcholine (1-16:1, 2-18:1) [endoplasmic reticulum membrane]
   Genes: OPI3 [YJR073C]

676. PE methyltransferase (1-16:1, 2-18:1), ER membrane (No2) (r_2493No2)
   9.7012e-06 holo_prot_P05375 [cytoplasm] + pmet_r_2493 [endoplasmic reticulum membrane] -> H+ [endoplasmic reticulum membrane] + S-adenosyl-L-homocysteine [endoplasmic reticulum membrane] + phosphatidyl-N-methylethanolamine (1-16:1, 2-18:1) [endoplasmic reticulum membrane]
   Genes: OPI3 [YJR073C]

677. cholinephosphotransferase (1-16:1, 2-18:1), ER membrane (arm) (arm_r_2533)
   diglyceride (1-16:1, 2-18:1) + CDP-choline -> pmet_r_2533  (endoplasmic reticulum membrane)
   Genes: EPT1 [YHR123W] or CPT1 [YNL130C]

678. cholinephosphotransferase (1-16:1, 2-18:1), ER membrane (No1) (r_2533No1)
   0.0046975 holo_prot_P22140 [cytoplasm] + pmet_r_2533 [endoplasmic reticulum membrane] -> H+ [endoplasmic reticulum membrane] + CMP [endoplasmic reticulum membrane] + phosphatidylcholine (1-16:1, 2-18:1) [endoplasmic reticulum membrane]
   Genes: EPT1 [YHR123W]

679. cholinephosphotransferase (1-16:1, 2-18:1), ER membrane (No2) (r_2533No2)
   0.99562 holo_prot_P17898 [cytoplasm] + pmet_r_2533 [endoplasmic reticulum membrane] -> H+ [endoplasmic reticulum membrane] + CMP [endoplasmic reticulum membrane] + phosphatidylcholine (1-16:1, 2-18:1) [endoplasmic reticulum membrane]
   Genes: CPT1 [YNL130C]

680. CDP-diacylglycerol synthase (1-18:0, 2-18:1), ER membrane (No1) (r_2438No1)
   H+ [endoplasmic reticulum membrane] + phosphatidate (1-18:0, 2-18:1) [endoplasmic reticulum membrane] + CTP [endoplasmic reticulum membrane] + 3.1141e-05 holo_prot_P38221 [cytoplasm] -> diphosphate [endoplasmic reticulum membrane] + CDP-diacylglycerol (1-18:0, 2-18:1) [endoplasmic reticulum membrane]
   Genes: CDS1 [YBR029C]

681. PS synthase (1-18:0, 2-18:1), ER membrane (No1) (r_2452No1)
   CDP-diacylglycerol (1-18:0, 2-18:1) [endoplasmic reticulum membrane] + L-serine [endoplasmic reticulum membrane] + 8.547e-07 holo_prot_P08456 [cytoplasm] -> H+ [endoplasmic reticulum membrane] + CMP [endoplasmic reticulum membrane] + phosphatidyl-L-serine (1-18:0, 2-18:1) [endoplasmic reticulum membrane]
   Genes: CHO1 [YER026C]

682. CDP-diacylglycerol synthase (1-18:0, 2-18:1), ER membrane (reversible) (No1) (r_2438_REVNo1)
   diphosphate [endoplasmic reticulum membrane] + CDP-diacylglycerol (1-18:0, 2-18:1) [endoplasmic reticulum membrane] + 3.1141e-05 holo_prot_P38221 [cytoplasm] -> H+ [endoplasmic reticulum membrane] + phosphatidate (1-18:0, 2-18:1) [endoplasmic reticulum membrane] + CTP [endoplasmic reticulum membrane]
   Genes: CDS1 [YBR029C]

683. PA phosphatase (1-18:0, 2-18:1), ER membrane (No1) (r_2349No1)
   H2O [endoplasmic reticulum membrane] + phosphatidate (1-18:0, 2-18:1) [endoplasmic reticulum membrane] + 2.4002e-05 holo_prot_P32567 [cytoplasm] -> phosphate [endoplasmic reticulum membrane] + diglyceride (1-18:0, 2-18:1) [endoplasmic reticulum membrane]
   Genes: PAH1 [YMR165C]

684. DAG kinase (1-18:0, 2-18:1), ER membrane (No1) (r_2518No1)
   diglyceride (1-18:0, 2-18:1) [endoplasmic reticulum membrane] + CTP [endoplasmic reticulum membrane] + 1.3889e-05 holo_prot_Q12382 [cytoplasm] -> H+ [endoplasmic reticulum membrane] + phosphatidate (1-18:0, 2-18:1) [endoplasmic reticulum membrane] + CDP [endoplasmic reticulum membrane]
   Genes: DGK1 [YOR311C]

685. ethanolaminephosphotransferase (1-18:0, 2-18:1), ER membrane (No1) (r_2526No1)
   diglyceride (1-18:0, 2-18:1) [endoplasmic reticulum membrane] + CDP-ethanolamine [endoplasmic reticulum membrane] + 0.0046975 holo_prot_P22140 [cytoplasm] -> H+ [endoplasmic reticulum membrane] + CMP [endoplasmic reticulum membrane] + phosphatidylethanolamine (1-18:0, 2-18:1) [endoplasmic reticulum membrane]
   Genes: EPT1 [YHR123W]

686. PE methyltransferase (1-18:0, 2-18:1), ER membrane (arm) (arm_r_2494)
   S-adenosyl-L-methionine + phosphatidylethanolamine (1-18:0, 2-18:1) -> pmet_r_2494  (endoplasmic reticulum membrane)
   Genes: CHO2 [YGR157W] or OPI3 [YJR073C]

687. PE methyltransferase (1-18:0, 2-18:1), ER membrane (No1) (r_2494No1)
   9.7012e-06 holo_prot_P05374 [cytoplasm] + pmet_r_2494 [endoplasmic reticulum membrane] -> H+ [endoplasmic reticulum membrane] + S-adenosyl-L-homocysteine [endoplasmic reticulum membrane] + phosphatidyl-N-methylethanolamine (1-18:0, 2-18:1) [endoplasmic reticulum membrane]
   Genes: CHO2 [YGR157W]

688. phosphatidyl-N-methylethanolamine methyltransferase (1-18:0, 2-18:1), ER membrane (No1) (r_2502No1)
   S-adenosyl-L-methionine [endoplasmic reticulum membrane] + phosphatidyl-N-methylethanolamine (1-18:0, 2-18:1) [endoplasmic reticulum membrane] + 9.7012e-06 holo_prot_P05375 [cytoplasm] -> H+ [endoplasmic reticulum membrane] + S-adenosyl-L-homocysteine [endoplasmic reticulum membrane] + phosphatidyl-N,N-dimethylethanolamine (1-18:0, 2-18:1) [endoplasmic reticulum membrane]
   Genes: OPI3 [YJR073C]

689. phosphatidyl-N,N-dimethylethanolamine methyltransferase (1-18:0, 2-18:1), ER membrane (No1) (r_2510No1)
   S-adenosyl-L-methionine [endoplasmic reticulum membrane] + phosphatidyl-N,N-dimethylethanolamine (1-18:0, 2-18:1) [endoplasmic reticulum membrane] + 9.7012e-06 holo_prot_P05375 [cytoplasm] -> H+ [endoplasmic reticulum membrane] + S-adenosyl-L-homocysteine [endoplasmic reticulum membrane] + phosphatidylcholine (1-18:0, 2-18:1) [endoplasmic reticulum membrane]
   Genes: OPI3 [YJR073C]

690. PE methyltransferase (1-18:0, 2-18:1), ER membrane (No2) (r_2494No2)
   9.7012e-06 holo_prot_P05375 [cytoplasm] + pmet_r_2494 [endoplasmic reticulum membrane] -> H+ [endoplasmic reticulum membrane] + S-adenosyl-L-homocysteine [endoplasmic reticulum membrane] + phosphatidyl-N-methylethanolamine (1-18:0, 2-18:1) [endoplasmic reticulum membrane]
   Genes: OPI3 [YJR073C]

691. cholinephosphotransferase (1-18:0, 2-18:1), ER membrane (arm) (arm_r_2534)
   diglyceride (1-18:0, 2-18:1) + CDP-choline -> pmet_r_2534  (endoplasmic reticulum membrane)
   Genes: EPT1 [YHR123W] or CPT1 [YNL130C]

692. cholinephosphotransferase (1-18:0, 2-18:1), ER membrane (No1) (r_2534No1)
   0.0046975 holo_prot_P22140 [cytoplasm] + pmet_r_2534 [endoplasmic reticulum membrane] -> H+ [endoplasmic reticulum membrane] + CMP [endoplasmic reticulum membrane] + phosphatidylcholine (1-18:0, 2-18:1) [endoplasmic reticulum membrane]
   Genes: EPT1 [YHR123W]

693. cholinephosphotransferase (1-18:0, 2-18:1), ER membrane (No2) (r_2534No2)
   0.99562 holo_prot_P17898 [cytoplasm] + pmet_r_2534 [endoplasmic reticulum membrane] -> H+ [endoplasmic reticulum membrane] + CMP [endoplasmic reticulum membrane] + phosphatidylcholine (1-18:0, 2-18:1) [endoplasmic reticulum membrane]
   Genes: CPT1 [YNL130C]

694. CDP-diacylglycerol synthase (1-18:1, 2-18:1), ER membrane (No1) (r_2439No1)
   H+ [endoplasmic reticulum membrane] + phosphatidate (1-18:1, 2-18:1) [endoplasmic reticulum membrane] + CTP [endoplasmic reticulum membrane] + 3.1141e-05 holo_prot_P38221 [cytoplasm] -> diphosphate [endoplasmic reticulum membrane] + CDP-diacylglycerol (1-18:1, 2-18:1) [endoplasmic reticulum membrane]
   Genes: CDS1 [YBR029C]

695. PS synthase (1-18:1, 2-18:1), ER membrane (No1) (r_2453No1)
   CDP-diacylglycerol (1-18:1, 2-18:1) [endoplasmic reticulum membrane] + L-serine [endoplasmic reticulum membrane] + 8.547e-07 holo_prot_P08456 [cytoplasm] -> H+ [endoplasmic reticulum membrane] + CMP [endoplasmic reticulum membrane] + phosphatidyl-L-serine (1-18:1, 2-18:1) [endoplasmic reticulum membrane]
   Genes: CHO1 [YER026C]

696. CDP-diacylglycerol synthase (1-18:1, 2-18:1), ER membrane (reversible) (No1) (r_2439_REVNo1)
   diphosphate [endoplasmic reticulum membrane] + CDP-diacylglycerol (1-18:1, 2-18:1) [endoplasmic reticulum membrane] + 3.1141e-05 holo_prot_P38221 [cytoplasm] -> H+ [endoplasmic reticulum membrane] + phosphatidate (1-18:1, 2-18:1) [endoplasmic reticulum membrane] + CTP [endoplasmic reticulum membrane]
   Genes: CDS1 [YBR029C]

697. PA phosphatase (1-18:1, 2-18:1), ER membrane (No1) (r_2351No1)
   H2O [endoplasmic reticulum membrane] + phosphatidate (1-18:1, 2-18:1) [endoplasmic reticulum membrane] + 2.4002e-05 holo_prot_P32567 [cytoplasm] -> phosphate [endoplasmic reticulum membrane] + diglyceride (1-18:1, 2-18:1) [endoplasmic reticulum membrane]
   Genes: PAH1 [YMR165C]

698. DAG kinase (1-18:1, 2-18:1), ER membrane (No1) (r_2519No1)
   diglyceride (1-18:1, 2-18:1) [endoplasmic reticulum membrane] + CTP [endoplasmic reticulum membrane] + 1.3889e-05 holo_prot_Q12382 [cytoplasm] -> H+ [endoplasmic reticulum membrane] + phosphatidate (1-18:1, 2-18:1) [endoplasmic reticulum membrane] + CDP [endoplasmic reticulum membrane]
   Genes: DGK1 [YOR311C]

699. ethanolaminephosphotransferase (1-18:1, 2-18:1), ER membrane (No1) (r_2527No1)
   diglyceride (1-18:1, 2-18:1) [endoplasmic reticulum membrane] + CDP-ethanolamine [endoplasmic reticulum membrane] + 0.0046975 holo_prot_P22140 [cytoplasm] -> H+ [endoplasmic reticulum membrane] + CMP [endoplasmic reticulum membrane] + phosphatidylethanolamine (1-18:1, 2-18:1) [endoplasmic reticulum membrane]
   Genes: EPT1 [YHR123W]

700. PE methyltransferase (1-18:1, 2-18:1), ER membrane (arm) (arm_r_2495)
   S-adenosyl-L-methionine + phosphatidylethanolamine (1-18:1, 2-18:1) -> pmet_r_2495  (endoplasmic reticulum membrane)
   Genes: CHO2 [YGR157W] or OPI3 [YJR073C]

701. PE methyltransferase (1-18:1, 2-18:1), ER membrane (No1) (r_2495No1)
   9.7012e-06 holo_prot_P05374 [cytoplasm] + pmet_r_2495 [endoplasmic reticulum membrane] -> H+ [endoplasmic reticulum membrane] + S-adenosyl-L-homocysteine [endoplasmic reticulum membrane] + phosphatidyl-N-methylethanolamine (1-18:1, 2-18:1) [endoplasmic reticulum membrane]
   Genes: CHO2 [YGR157W]

702. phosphatidyl-N-methylethanolamine methyltransferase (1-18:1, 2-18:1), ER membrane (No1) (r_2503No1)
   S-adenosyl-L-methionine [endoplasmic reticulum membrane] + phosphatidyl-N-methylethanolamine (1-18:1, 2-18:1) [endoplasmic reticulum membrane] + 9.7012e-06 holo_prot_P05375 [cytoplasm] -> H+ [endoplasmic reticulum membrane] + S-adenosyl-L-homocysteine [endoplasmic reticulum membrane] + phosphatidyl-N,N-dimethylethanolamine (1-18:1, 2-18:1) [endoplasmic reticulum membrane]
   Genes: OPI3 [YJR073C]

703. phosphatidyl-N,N-dimethylethanolamine methyltransferase (1-18:1, 2-18:1), ER membrane (No1) (r_2511No1)
   S-adenosyl-L-methionine [endoplasmic reticulum membrane] + phosphatidyl-N,N-dimethylethanolamine (1-18:1, 2-18:1) [endoplasmic reticulum membrane] + 9.7012e-06 holo_prot_P05375 [cytoplasm] -> H+ [endoplasmic reticulum membrane] + S-adenosyl-L-homocysteine [endoplasmic reticulum membrane] + phosphatidylcholine (1-18:1, 2-18:1) [endoplasmic reticulum membrane]
   Genes: OPI3 [YJR073C]

704. PE methyltransferase (1-18:1, 2-18:1), ER membrane (No2) (r_2495No2)
   9.7012e-06 holo_prot_P05375 [cytoplasm] + pmet_r_2495 [endoplasmic reticulum membrane] -> H+ [endoplasmic reticulum membrane] + S-adenosyl-L-homocysteine [endoplasmic reticulum membrane] + phosphatidyl-N-methylethanolamine (1-18:1, 2-18:1) [endoplasmic reticulum membrane]
   Genes: OPI3 [YJR073C]

705. cholinephosphotransferase (1-18:1, 2-18:1), ER membrane (arm) (arm_r_2535)
   diglyceride (1-18:1, 2-18:1) + CDP-choline -> pmet_r_2535  (endoplasmic reticulum membrane)
   Genes: EPT1 [YHR123W] or CPT1 [YNL130C]

706. cholinephosphotransferase (1-18:1, 2-18:1), ER membrane (No1) (r_2535No1)
   0.0046975 holo_prot_P22140 [cytoplasm] + pmet_r_2535 [endoplasmic reticulum membrane] -> H+ [endoplasmic reticulum membrane] + CMP [endoplasmic reticulum membrane] + phosphatidylcholine (1-18:1, 2-18:1) [endoplasmic reticulum membrane]
   Genes: EPT1 [YHR123W]

707. cholinephosphotransferase (1-18:1, 2-18:1), ER membrane (No2) (r_2535No2)
   0.99562 holo_prot_P17898 [cytoplasm] + pmet_r_2535 [endoplasmic reticulum membrane] -> H+ [endoplasmic reticulum membrane] + CMP [endoplasmic reticulum membrane] + phosphatidylcholine (1-18:1, 2-18:1) [endoplasmic reticulum membrane]
   Genes: CPT1 [YNL130C]

708. ethanolaminephosphotransferase (1-18:0, 2-16:1), ER membrane (No1) (r_2522No1)
   diglyceride (1-18:0, 2-16:1) [endoplasmic reticulum membrane] + CDP-ethanolamine [endoplasmic reticulum membrane] + 0.0046975 holo_prot_P22140 [cytoplasm] -> H+ [endoplasmic reticulum membrane] + CMP [endoplasmic reticulum membrane] + phosphatidylethanolamine (1-18:0, 2-16:1) [endoplasmic reticulum membrane]
   Genes: EPT1 [YHR123W]

709. PE methyltransferase (1-18:0, 2-16:1), ER membrane (arm) (arm_r_2490)
   S-adenosyl-L-methionine + phosphatidylethanolamine (1-18:0, 2-16:1) -> pmet_r_2490  (endoplasmic reticulum membrane)
   Genes: CHO2 [YGR157W] or OPI3 [YJR073C]

710. PE methyltransferase (1-18:0, 2-16:1), ER membrane (No1) (r_2490No1)
   9.7012e-06 holo_prot_P05374 [cytoplasm] + pmet_r_2490 [endoplasmic reticulum membrane] -> H+ [endoplasmic reticulum membrane] + S-adenosyl-L-homocysteine [endoplasmic reticulum membrane] + phosphatidyl-N-methylethanolamine (1-18:0, 2-16:1) [endoplasmic reticulum membrane]
   Genes: CHO2 [YGR157W]

711. phosphatidyl-N-methylethanolamine methyltransferase (1-18:0, 2-16:1), ER membrane (No1) (r_2498No1)
   S-adenosyl-L-methionine [endoplasmic reticulum membrane] + phosphatidyl-N-methylethanolamine (1-18:0, 2-16:1) [endoplasmic reticulum membrane] + 9.7012e-06 holo_prot_P05375 [cytoplasm] -> H+ [endoplasmic reticulum membrane] + S-adenosyl-L-homocysteine [endoplasmic reticulum membrane] + phosphatidyl-N,N-dimethylethanolamine (1-18:0, 2-16:1) [endoplasmic reticulum membrane]
   Genes: OPI3 [YJR073C]

712. phosphatidyl-N,N-dimethylethanolamine methyltransferase (1-18:0, 2-16:1), ER membrane (No1) (r_2506No1)
   S-adenosyl-L-methionine [endoplasmic reticulum membrane] + phosphatidyl-N,N-dimethylethanolamine (1-18:0, 2-16:1) [endoplasmic reticulum membrane] + 9.7012e-06 holo_prot_P05375 [cytoplasm] -> H+ [endoplasmic reticulum membrane] + S-adenosyl-L-homocysteine [endoplasmic reticulum membrane] + phosphatidylcholine (1-18:0, 2-16:1) [endoplasmic reticulum membrane]
   Genes: OPI3 [YJR073C]

713. PE methyltransferase (1-18:0, 2-16:1), ER membrane (No2) (r_2490No2)
   9.7012e-06 holo_prot_P05375 [cytoplasm] + pmet_r_2490 [endoplasmic reticulum membrane] -> H+ [endoplasmic reticulum membrane] + S-adenosyl-L-homocysteine [endoplasmic reticulum membrane] + phosphatidyl-N-methylethanolamine (1-18:0, 2-16:1) [endoplasmic reticulum membrane]
   Genes: OPI3 [YJR073C]

714. cholinephosphotransferase (1-18:0, 2-16:1), ER membrane (arm) (arm_r_2530)
   diglyceride (1-18:0, 2-16:1) + CDP-choline -> pmet_r_2530  (endoplasmic reticulum membrane)
   Genes: EPT1 [YHR123W] or CPT1 [YNL130C]

715. cholinephosphotransferase (1-18:0, 2-16:1), ER membrane (No1) (r_2530No1)
   0.0046975 holo_prot_P22140 [cytoplasm] + pmet_r_2530 [endoplasmic reticulum membrane] -> H+ [endoplasmic reticulum membrane] + CMP [endoplasmic reticulum membrane] + phosphatidylcholine (1-18:0, 2-16:1) [endoplasmic reticulum membrane]
   Genes: EPT1 [YHR123W]

716. cholinephosphotransferase (1-18:0, 2-16:1), ER membrane (No2) (r_2530No2)
   0.99562 holo_prot_P17898 [cytoplasm] + pmet_r_2530 [endoplasmic reticulum membrane] -> H+ [endoplasmic reticulum membrane] + CMP [endoplasmic reticulum membrane] + phosphatidylcholine (1-18:0, 2-16:1) [endoplasmic reticulum membrane]
   Genes: CPT1 [YNL130C]

717. 1-acyl-sn-glycerol-3-phosphate acyltransferase (1-18:0, 2-18:1), ER membrane (arm) (arm_r_2337)
   oleoyl-CoA + 1-acyl-sn-glycerol 3-phosphate (18:0) -> pmet_r_2337  (endoplasmic reticulum membrane)
   Genes: SLC1 [YDL052C] or ALE1 [YOR175C]

718. 1-acyl-sn-glycerol-3-phosphate acyltransferase (1-18:0, 2-18:1), ER membrane (No1) (r_2337No1)
   0.0037037 holo_prot_P33333 [cytoplasm] + pmet_r_2337 [endoplasmic reticulum membrane] -> CoA [endoplasmic reticulum membrane] + phosphatidate (1-18:0, 2-18:1) [endoplasmic reticulum membrane]
   Genes: SLC1 [YDL052C]

719. 1-acyl-sn-glycerol-3-phosphate acyltransferase (1-18:0, 2-18:1), ER membrane (No2) (r_2337No2)
   8.2305e-06 holo_prot_Q08548 [cytoplasm] + pmet_r_2337 [endoplasmic reticulum membrane] -> CoA [endoplasmic reticulum membrane] + phosphatidate (1-18:0, 2-18:1) [endoplasmic reticulum membrane]
   Genes: ALE1 [YOR175C]

720. dihydroxyacetone phosphate acyltransferase (18:0), ER membrane (No1) (r_2314No1)
   stearoyl-CoA [endoplasmic reticulum membrane] + dihydroxyacetone phosphate [endoplasmic reticulum membrane] + 2.78521e-05 holo_prot_P36148 [cytoplasm] -> CoA [endoplasmic reticulum membrane] + acylglycerone phosphate (18:0) [endoplasmic reticulum membrane]
   Genes: GPT2 [YKR067W]

721. B-hydroxyacyl-CoA dehydratase (trans-octadec-2-enoyl-CoA) (reversible) (No1) (r_2170_REVNo1)
   H2O [endoplasmic reticulum membrane] + trans-octadec-2-enoyl-CoA [endoplasmic reticulum membrane] + 2.9551e-10 holo_prot_P40857 [cytoplasm] -> 3-hydroxyoctadecanoyl-CoA [endoplasmic reticulum membrane]
   Genes: PHS1 [YJL097W]

722. glycerol-3-phosphate acyltransferase (16:0), ER membrane (arm) (arm_r_2308)
   palmitoyl-CoA + glycerol 3-phosphate -> pmet_r_2308  (endoplasmic reticulum membrane)
   Genes: SCT1 [YBL011W] or GPT2 [YKR067W]

723. glycerol-3-phosphate acyltransferase (16:0), ER membrane (No1) (r_2308No1)
   0.0030259 holo_prot_P32784 [cytoplasm] + pmet_r_2308 [endoplasmic reticulum membrane] -> CoA [endoplasmic reticulum membrane] + 1-acyl-sn-glycerol 3-phosphate (16:0) [endoplasmic reticulum membrane]
   Genes: SCT1 [YBL011W]

724. 1-acyl-sn-glycerol-3-phosphate acyltransferase (1-16:0, 2-16:1), ER membrane (No1) (r_2332No1)
   palmitoleoyl-CoA(4-) [endoplasmic reticulum membrane] + 1-acyl-sn-glycerol 3-phosphate (16:0) [endoplasmic reticulum membrane] + 8.2305e-06 holo_prot_Q08548 [cytoplasm] -> CoA [endoplasmic reticulum membrane] + phosphatidate (1-16:0, 2-16:1) [endoplasmic reticulum membrane]
   Genes: ALE1 [YOR175C]

725. 1-acyl-sn-glycerol-3-phosphate acyltransferase (1-16:0, 2-18:1), ER membrane (arm) (arm_r_2333)
   oleoyl-CoA + 1-acyl-sn-glycerol 3-phosphate (16:0) -> pmet_r_2333  (endoplasmic reticulum membrane)
   Genes: SLC1 [YDL052C] or ALE1 [YOR175C]

726. 1-acyl-sn-glycerol-3-phosphate acyltransferase (1-16:0, 2-18:1), ER membrane (No1) (r_2333No1)
   0.0037037 holo_prot_P33333 [cytoplasm] + pmet_r_2333 [endoplasmic reticulum membrane] -> CoA [endoplasmic reticulum membrane] + phosphatidate (1-16:0, 2-18:1) [endoplasmic reticulum membrane]
   Genes: SLC1 [YDL052C]

727. 1-acyl-sn-glycerol-3-phosphate acyltransferase (1-16:0, 2-18:1), ER membrane (No2) (r_2333No2)
   8.2305e-06 holo_prot_Q08548 [cytoplasm] + pmet_r_2333 [endoplasmic reticulum membrane] -> CoA [endoplasmic reticulum membrane] + phosphatidate (1-16:0, 2-18:1) [endoplasmic reticulum membrane]
   Genes: ALE1 [YOR175C]

728. glycerol-3-phosphate acyltransferase (16:0), ER membrane (No2) (r_2308No2)
   2.78521e-05 holo_prot_P36148 [cytoplasm] + pmet_r_2308 [endoplasmic reticulum membrane] -> CoA [endoplasmic reticulum membrane] + 1-acyl-sn-glycerol 3-phosphate (16:0) [endoplasmic reticulum membrane]
   Genes: GPT2 [YKR067W]

729. dihydroxyacetone phosphate acyltransferase (16:0), ER membrane (arm) (arm_r_2312)
   palmitoyl-CoA + dihydroxyacetone phosphate -> pmet_r_2312  (endoplasmic reticulum membrane)
   Genes: SCT1 [YBL011W] or GPT2 [YKR067W]

730. dihydroxyacetone phosphate acyltransferase (16:0), ER membrane (No1) (r_2312No1)
   0.0030259 holo_prot_P32784 [cytoplasm] + pmet_r_2312 [endoplasmic reticulum membrane] -> CoA [endoplasmic reticulum membrane] + acylglycerone phosphate (16:0) [endoplasmic reticulum membrane]
   Genes: SCT1 [YBL011W]

731. dihydroxyacetone phosphate acyltransferase (16:0), ER membrane (No2) (r_2312No2)
   2.78521e-05 holo_prot_P36148 [cytoplasm] + pmet_r_2312 [endoplasmic reticulum membrane] -> CoA [endoplasmic reticulum membrane] + acylglycerone phosphate (16:0) [endoplasmic reticulum membrane]
   Genes: GPT2 [YKR067W]

732. B-hydroxyacyl-CoA dehydratase (trans-hexadec-2-enoyl-CoA) (reversible) (No1) (r_2169_REVNo1)
   H2O [endoplasmic reticulum membrane] + trans-hexadec-2-enoyl-CoA [endoplasmic reticulum membrane] + 2.9551e-10 holo_prot_P40857 [cytoplasm] -> (S)-3-hydroxypalmitoyl-CoA [endoplasmic reticulum membrane]
   Genes: PHS1 [YJL097W]

733. B-hydroxyacyl-CoA dehydratase (trans-tetradec-2-enoyl-CoA) (reversible) (No1) (r_2168_REVNo1)
   H2O [endoplasmic reticulum membrane] + trans-tetradec-2-enoyl-CoA [endoplasmic reticulum membrane] + 2.9551e-10 holo_prot_P40857 [cytoplasm] -> (S)-3-hydroxytetradecanoyl-CoA [endoplasmic reticulum membrane]
   Genes: PHS1 [YJL097W]

734. peroxisomal acyl-CoA thioesterase (16:1) (No1) (r_2234No1)
   H2O [peroxisome] + palmitoleoyl-CoA(4-) [peroxisome] + 3.1214e-06 holo_prot_P41903 [cytoplasm] -> CoA [peroxisome] + H+ [peroxisome] + palmitoleate [peroxisome]
   Genes: TES1 [YJR019C]